Lipoic acid metabolism - Raphidiopsis curvata
KEGG pathway rcs00785
Organism: Raphidiopsis curvata (Prokaryotes > Bacteria > Cyanobacteriota > Raphidiopsis)
Derived from the reference map by orthology, which does not show that the pathway is active here.
Class: Metabolism > Metabolism of cofactors and vitamins

[Pyruvate oxidation, pyruvate => acetyl-CoA (module M00307, complete in this genome)]
Step 1: Pyruvate + Thiamin diphosphate => 2-(alpha-Hydroxyethyl)thiamine diphosphate. Pyruvate + Thiamin diphosphate <=> 2-(alpha-Hydroxyethyl)thiamine diphosphate + CO2 (R00014, EC 1.2.4.1). Catalysed by pyruvate dehydrogenase E1 component subunit alpha: NIES932_24030; pyruvate dehydrogenase E1 component subunit beta: NIES932_24100.
Step 2: 2-(alpha-Hydroxyethyl)thiamine diphosphate + Enzyme N6-(lipoyl)lysine <=> [Dihydrolipoyllysine-residue acetyltransferase] S-acetyldihydrolipoyllysine + Thiamin diphosphate (R03270, EC 1.2.4.1). Catalysed by pyruvate dehydrogenase E1 component subunit alpha: NIES932_24030; pyruvate dehydrogenase E1 component subunit beta: NIES932_24100.
Step 3: [Dihydrolipoyllysine-residue acetyltransferase] S-acetyldihydrolipoyllysine => Acetyl-CoA + Enzyme N6-(dihydrolipoyl)lysine. Acetyl-CoA + Enzyme N6-(dihydrolipoyl)lysine <=> CoA + [Dihydrolipoyllysine-residue acetyltransferase] S-acetyldihydrolipoyllysine (R02569, EC 2.3.1.12). Catalysed by pyruvate dehydrogenase E2 component (dihydrolipoyllysine-residue acetyltransferase): NIES932_02530.
* Alternative to steps 1-3: Pyruvate => Acetyl-CoA. Pyruvate + CoA + NAD+ <=> Acetyl-CoA + CO2 + NADH + H+ (R00209, EC 1.2.1.104). Catalysed by pyruvate dehydrogenase E1 component subunit alpha: NIES932_24030; pyruvate dehydrogenase E1 component subunit beta: NIES932_24100; dihydrolipoyl dehydrogenase: NIES932_09000; pyruvate dehydrogenase E2 component (dihydrolipoyllysine-residue acetyltransferase): NIES932_02530. Alternatively: 2 Reduced ferredoxin + Acetyl-CoA + CO2 + 2 H+ <=> 2 Oxidized ferredoxin + Pyruvate + CoA (R01196, EC 1.2.7.1). Catalysed by pyruvate-ferredoxin/flavodoxin oxidoreductase: nifJ (NIES932_23900). Alternatively: Pyruvate + CoA + Oxidized flavodoxin <=> Acetyl-CoA + CO2 + Reduced flavodoxin (R10866, EC 1.2.8.1). Catalysed by pyruvate-ferredoxin/flavodoxin oxidoreductase: nifJ.
Step 4: Enzyme N6-(dihydrolipoyl)lysine <=> Enzyme N6-(lipoyl)lysine. Enzyme N6-(dihydrolipoyl)lysine + NAD+ <=> Enzyme N6-(lipoyl)lysine + NADH + H+ (R07618, EC 1.8.1.4). Catalysed by dihydrolipoyl dehydrogenase: NIES932_09000.

[Glycine cleavage system (module M00621, complete in this genome)]
Step 1: Glycine + Lipoylprotein <=> [Protein]-S8-aminomethyldihydrolipoyllysine + CO2 (R03425, EC 1.4.4.2). Catalysed by glycine cleavage system P protein (glycine dehydrogenase): NIES932_04320.
Step 2: [Protein]-S8-aminomethyldihydrolipoyllysine + Tetrahydrofolate <=> Dihydrolipoylprotein + 5,10-Methylenetetrahydrofolate + Ammonia (R04125, EC 2.1.2.10). Catalysed by glycine cleavage system T protein (aminomethyltransferase): NIES932_07070.
Step 3: Dihydrolipoylprotein <=> Lipoylprotein. Dihydrolipoylprotein + NAD+ <=> Lipoylprotein + NADH + H+ (R03815, EC 1.8.1.4). Catalysed by dihydrolipoyl dehydrogenase: NIES932_09000.
Step 4: From the substrate of step 2: Glycine + Tetrahydrofolate => Ammonia + 5,10-Methylenetetrahydrofolate. Glycine + Tetrahydrofolate + NAD+ <=> 5,10-Methylenetetrahydrofolate + Ammonia + CO2 + NADH + H+ (R01221, EC 1.4.1.27). Catalysed by glycine cleavage system P protein (glycine dehydrogenase): NIES932_04320; dihydrolipoyl dehydrogenase: NIES932_09000; glycine cleavage system T protein (aminomethyltransferase): NIES932_07070; glycine cleavage system H protein: NIES932_07060.

[Lipoic acid biosynthesis, plants and bacteria, octanoyl-ACP => dihydrolipoyl-E2/H (module M00881, complete in this genome)]
Step 1: Octanoyl-[acp] => [Lipoyl-carrier protein E2]-N6-octanoyl-L-lysine. Reaction R12427. No gene is listed for this step.
Step 2: [Lipoyl-carrier protein E2]-N6-octanoyl-L-lysine => Enzyme N6-(dihydrolipoyl)lysine. [Lipoyl-carrier protein E2]-N6-octanoyl-L-lysine + [Fe-S] cluster scaffold protein carrying a [4Fe-4S]2+ cluster + 2 S-Adenosyl-L-methionine + 2 Reduced [2Fe-2S] ferredoxin + 8 H+ <=> Enzyme N6-(dihydrolipoyl)lysine + [Fe-S] cluster scaffold protein + 2 Hydrogen sulfide + 4 Fe2+ + 2 L-Methionine + 2 5'-Deoxyadenosine + 2 Oxidized [2Fe-2S] ferredoxin (R12423, EC 2.8.1.8). Catalysed by lipoyl synthase: NIES932_03660, NIES932_23750.
Step 3: From the substrate of step 1: Octanoyl-[acp] => [Glycine cleavage system H]-N6-octanoyl-L-lysine. Reaction R12428. No gene is listed for this step.
Step 4: [Glycine cleavage system H]-N6-octanoyl-L-lysine => Dihydrolipoylprotein. [Glycine cleavage system H]-N6-octanoyl-L-lysine + [Fe-S] cluster scaffold protein carrying a [4Fe-4S]2+ cluster + 2 S-Adenosyl-L-methionine + 2 Reduced [2Fe-2S] ferredoxin + 8 H+ <=> Dihydrolipoylprotein + [Fe-S] cluster scaffold protein + 2 Hydrogen sulfide + 4 Fe2+ + 2 L-Methionine + 2 5'-Deoxyadenosine + 2 Oxidized [2Fe-2S] ferredoxin (R12424, EC 2.8.1.8). Catalysed by lipoyl synthase: NIES932_03660, NIES932_23750.

[Further reactions]
* (R)-Lipoate => Lipoyl-AMP. ATP + (R)-Lipoate <=> Diphosphate + Lipoyl-AMP (R07770, EC 6.3.1.20). Catalysed by lipoate---protein ligase: NIES932_26750.
* Octanoic acid => [Lipoyl-carrier protein E2]-N6-octanoyl-L-lysine. ATP + Octanoic acid + Lipoyl-carrier protein E2 <=> [Lipoyl-carrier protein E2]-N6-octanoyl-L-lysine + AMP + Diphosphate (R12429, EC 6.3.1.20). Catalysed by lipoate---protein ligase: NIES932_26750.
* (R)-Lipoate => Lipoylprotein. ATP + (R)-Lipoate + Glycine cleavage system H <=> Lipoylprotein + AMP + Diphosphate (R12433, EC 6.3.1.20). Catalysed by lipoate---protein ligase: NIES932_26750.
* Dihydrolipoate => Dihydrolipoyl-AMP. ATP + Dihydrolipoate <=> Dihydrolipoyl-AMP + Diphosphate (R12434). Catalysed by lipoate---protein ligase: NIES932_26750.
* (R)-Lipoate => Enzyme N6-(lipoyl)lysine. ATP + (R)-Lipoate + Lipoyl-carrier protein E2 <=> Enzyme N6-(lipoyl)lysine + AMP + Diphosphate (R12449, EC 6.3.1.20). Catalysed by lipoate---protein ligase: NIES932_26750.

[Other genes on the map]
* NIES932_25680: lipoate-protein ligase

[Modules complete in this genome]
* Glycine cleavage system (M00621)
* Pyruvate oxidation, pyruvate => acetyl-CoA (M00307)
* Lipoic acid biosynthesis, plants and bacteria, octanoyl-ACP => dihydrolipoyl-E2/H (M00881)
